Nitrotoluene degradation - Limnobacter thiooxidans
KEGG pathway lto00633
Organism: Limnobacter thiooxidans (Prokaryotes > Bacteria > Betaproteobacteria > Limnobacter)
Derived from the reference map by orthology, which does not show that the pathway is active here.
Class: Metabolism > Xenobiotics biodegradation and metabolism

Reactions
Trinitrotoluene => 4-Hydroxylamino-2,6-dinitrotoluene. Trinitrotoluene + 2 NADPH + 2 H+ <=> 4-Hydroxylamino-2,6-dinitrotoluene + 2 NADP+ + H2O (R08014, EC 1.-.-.-). Catalysed by N-ethylmaleimide reductase: RGQ30_08230.
Trinitrotoluene => 4-Hydroxylamino-2,6-dinitrotoluene. Trinitrotoluene + 2 NADH + 2 H+ <=> 4-Hydroxylamino-2,6-dinitrotoluene + 2 NAD+ + H2O (R08017, EC 1.-.-.-). Catalysed by N-ethylmaleimide reductase: RGQ30_08230.
Trinitrotoluene => 2-Hydroxylamino-4,6-dinitrotoluene. Trinitrotoluene + 2 NADH + 2 H+ <=> 2-Hydroxylamino-4,6-dinitrotoluene + 2 NAD+ + H2O (R08042, EC 1.-.-.-). Catalysed by N-ethylmaleimide reductase: RGQ30_08230.
